Amino Acid Metabolism in Halomonas huangheensis BJGMM B45
Subsystem of EMBL GEMs Halomonas huangheensis BJGMM B45, a genome-scale metabolic model of Halomonas huangheensis BJGMM B45. It holds 5 reactions and 6 genes.
The model file names no subsystems; reactions are grouped by the subsystem or pathway that their identifiers have in BiGG, VMH, KEGG or MetaCyc, so a group may be only a fragment of its pathway.

1. L-alanine dehydrogenase, EC 1.4.1.1
   L-Alanine + H2O + NAD+ -> H+ + NADH + Ammonium + Pyruvate  (cytosol)
   Genes: WP_021819797.1

2. Carboxyspermidine dehydrogenase, EC 1.5.1.43
   L-Aspartate 4-semialdehyde + H+ + NADPH + Putrescine -> H2O + NADP+ + Carboxyspermidine  (cytosol)
   Genes: WP_021818658.1

3. Carboxynorspermidine decarboxylase, EC 4.1.1.96
   H+ + Carboxyspermidine -> CO2 + Spermidine  (cytosol)
   Genes: WP_035588322.1

4. Ornithine transacetylase, EC 2.3.1.35
   N2-Acetyl-L-ornithine + L-Glutamate <-> N-Acetyl-L-glutamate + Ornithine  (cytosol)
   Genes: WP_021819773.1 or WP_021820774.1

5. Phosphoserine:homoserine phosphotransferase
   L-Homoserine + O-Phospho-L-serine -> O-Phospho-L-homoserine + L-Serine  (cytosol)
   Genes: WP_021820221.1